Pathway: Vasopressin-regulated water reabsorption - Marmota marmota marmota (Alpine marmot)
KEGG pathway mmma04962
Organism: Marmota marmota marmota (Alpine marmot) (Eukaryotes > Animals > Mammals > Rodents)
The steps and any description are KEGG's general ones. This genome's genes are matched to them by orthology.
Class: Organismal Systems > Excretory system

In the kidney, the antidiuretic hormone vasopressin (AVP) is a critical regulator of water homeostasis by controlling the water movement from lumen to the interstitium for water reabsorption and adjusting the urinary water excretion. In normal physiology, AVP is secreted into the circulation by the posterior pituitary gland, in response to an increase in serum osmolality or a decrease in effective circulating volume. When reaching the kidney, AVP binds to V2 receptors on the basolateral surface of the collecting duct epithelium, triggering a G-protein-linked signaling cascade, which leads to water channel aquaporin-2 (AQP2) vesicle insertion into the apical plasma membrane. This results in higher water permeability in the collecting duct and, driven by an osmotic gradient, pro-urinary water then passes the membrane through AQP2 and leaves the cell on the basolateral side via AQP3 and AQP4 water channels, which are constitutively expressed on the basolateral side of these cells. When isotonicity is restored, reduced blood AVP levels results in AQP2 internalization, leaving the apical membrane watertight again.

Interactions and regulation (reference wiring, genes placed by orthology):
  Key: -> activation, -| inhibition, => induced expression, =| repressed expression, --- binding, -+- dissociation, ..> indirect effect, -/- lost interaction, ... state change.
  Vamp2 --- Stx4
  107143999 [AVP] -> Avpr2
  Avpr2 -> Gnas/107137583 [GNAS]
  Gnas/107137583 [GNAS] -> Adcy6/Adcy3/Adcy9
  Adcy6/Adcy3/Adcy9 -> 3',5'-Cyclic AMP
  3',5'-Cyclic AMP -> Prkaca/Prkacb/107135580 [PKA]
  Prkaca/Prkacb/107135580 [PKA] -> Arhgdig/Arhgdib/Arhgdia; Creb1 group (Creb1, Creb3l1, Creb3, Creb3l2, Creb3l4, Creb5)
  Prkaca/Prkacb/107135580 [PKA] -> Aqp2 (phosphorylation)
  Creb1 group => Aqp2

Genes:
  107135580: cAMP-dependent protein kinase catalytic subunit beta [K04345; EC 2.7.11.11]
  Creb3l1 (107135791): cyclic AMP-responsive element-binding protein 3-like protein 1 isoform X3 [K09048]
  Dync1i2 (107136922): cytoplasmic dynein 1 intermediate chain 2 isoform X6 [K10415]
  Adcy3 (107137043): adenylate cyclase type 3 isoform X1 [K08043; EC 4.6.1.1]
  Dync2li1 (107137323): cytoplasmic dynein 2 light intermediate chain 1 [K10417]
  Gnas (107137572): neuroendocrine secretory protein 55 [K04632]
  107137583: guanine nucleotide-binding protein G(s) subunit alpha [K04632]
  Rab11a (107138003): ras-related protein Rab-11A [K07904]
  Creb1 (107138645): cyclic AMP-responsive element-binding protein 1 isoform X2 [K05870]
  Aqp4 (107139565): aquaporin-4 isoform X1 [K09866]
  Dctn2 (107140131): dynactin subunit 2 isoform X3 [K10424]
  Rab5b (107140194): ras-related protein Rab-5B [K07888]
  Dctn4 (107142840): dynactin subunit 4 isoform X2 [K10426]
  107143999: arginine vasopressin [K05242]
  Dync1li2 (107144655): cytoplasmic dynein 1 light intermediate chain 2 [K10416]
  Dync1h1 (107144835): cytoplasmic dynein 1 heavy chain 1 [K10413]
  Prkaca (107144974): cAMP-dependent protein kinase catalytic subunit alpha [K04345; EC 2.7.11.11]
  Dync1li1 (107145529): cytoplasmic dynein 1 light intermediate chain 1 [K10416]
  Dync2h1 (107145712): cytoplasmic dynein 2 heavy chain 1 isoform X2 [K10414]
  Creb5 (107146134): cyclic AMP-responsive element-binding protein 5 isoform X2 [K09047]
  Arhgdig (107146520): rho GDP-dissociation inhibitor 3 [K12462]
  Adcy9 (107146665): adenylate cyclase type 9 [K08049; EC 4.6.1.1]
  Dctn5 (107146869): dynactin subunit 5 isoform X1 [K10427]
  Stx4 (107146968): syntaxin-4 isoform X1 [K13502]
  Creb3 (107147808): cyclic AMP-responsive element-binding protein 3 [K09048]
  Aqp3 (107147916): aquaporin-3 isoform X1 [K09876]
  Adcy6 (107148587): adenylate cyclase type 6 isoform X2 [K08046; EC 4.6.1.1]
  Aqp2 (107148858): aquaporin-2 [K09865]
  Creb3l2 (107149021): cyclic AMP-responsive element-binding protein 3-like protein 2 [K09048]
  Rab5a (107149587): ras-related protein Rab-5A isoform X1 [K07887]
  Dynll2 (107150410): dynein light chain 2, cytoplasmic [K10418]
  Rab5c (107150576): ras-related protein Rab-5C [K07889]
  Arhgdib (107152697): rho GDP-dissociation inhibitor 2 [K12462]
  Dctn1 (107154215): dynactin subunit 1 isoform X11 [K04648]
  Dctn6 (107155357): dynactin subunit 6 isoform X1 [K10428]
  107156464: dynactin 6 [K10428]
  Creb3l4 (107156760): cyclic AMP-responsive element-binding protein 3-like protein 4 isoform X1 [K09048]
  Rab11b (107157371): ras-related protein Rab-11B [K07905]
  Arhgdia (107157692): rho GDP-dissociation inhibitor 1 [K12462]
  Vamp2 (107158070): vesicle-associated membrane protein 2 [K13504]
  Prkacb (107158295): cAMP-dependent protein kinase catalytic subunit beta isoform X1 [K04345; EC 2.7.11.11]
  Dynll1 (107158685): dynein light chain 1, cytoplasmic [K10418]
  Avpr2 (107160267): vasopressin V2 receptor [K04228]
  Nsf (107160528): vesicle-fusing ATPase isoform X2 [K06027; EC 3.6.4.6]
  Dync1i1 (125611360): cytoplasmic dynein 1 intermediate chain 1 isoform X1 [K10415]

Compounds on the reference map, across all species:
H2O; 3',5'-Cyclic AMP

Related pathways:
  Endocytosis; Tight junction
